# Ether lipid metabolism - Leucobacter coleopterorum
KEGG pathway leb00565
Organism: Leucobacter coleopterorum (Prokaryotes > Bacteria > Actinomycetota > Leucobacter)
The steps and any description are KEGG's general ones. This genome's genes are matched to them by orthology.
Only part of this genome's gene assignments is listed here.
Class: Metabolism > Lipid metabolism

Reactions:
- Acylglycerone phosphate => O-Alkylglycerone phosphate. Acylglycerone phosphate + Long-chain alcohol <=> O-Alkylglycerone phosphate + Long-chain acid anion (R04311, EC 2.5.1.26). Catalysed by alkyldihydroxyacetonephosphate synthase: G7066_02990.
